One subsystem of EMBL GEMs Halomicronema hongdechloris C2206, a genome-scale metabolic model of Halomicronema hongdechloris C2206: 12 reactions and 4 genes.
The model file names no subsystems; reactions are grouped by the subsystem or pathway that their identifiers have in BiGG, VMH, KEGG or MetaCyc, so a group may be only a fragment of its pathway.

1. 1,4-alpha-D-glucan transport via diffusion (extracellular to periplasm) irreversible, EC 2.4.1.161
   1,4-alpha-D-glucan [extracellular space] -> 1,4-alpha-D-glucan [periplasm]

2. 2-oxobutanoate transport via diffusion (extracellular to periplasm)
   2-Oxobutanoate [extracellular space] <-> 2-Oxobutanoate [periplasm]

3. 3OXOADPt LPAREN ex RPAREN
   3-Oxoadipate [extracellular space] <-> 3-Oxoadipate [periplasm]

4. Guanine transport via diffusion (extracellular to periplasm)
   Guanine [extracellular space] <-> Guanine [periplasm]

5. Bicarbonate transport via diffusion (extracellular to periplasm)
   Bicarbonate [extracellular space] <-> Bicarbonate [periplasm]

6. 4-hydroxyphenylacetate transport via diffusion (extracellular to periplasm)
   4-Hydroxyphenylacetate [extracellular space] <-> 4-Hydroxyphenylacetate [periplasm]
   Genes: WP_080807784.1

7. KDO(2)-lipid IV A transport via vector (periplasm to extracellular)
   KDO(2)-lipid IV(A) [periplasm] -> KDO(2)-lipid IV(A) [extracellular space]

8. Salmochelin S4 Fe III transport via ton system extracellular
   H+ [periplasm] + Salmochelin-S4-Fe-III [extracellular space] -> H+ [cytosol] + Salmochelin-S4-Fe-III [periplasm]

9. Novobiocin transport via diffusion (extracellular to periplasm)
   Novobiocin [extracellular space] <-> Novobiocin [periplasm]
   Genes: none (spontaneous)

10. Novobiocin transport via TolC system
   H+ [periplasm] + Novobiocin [periplasm] -> H+ [cytosol] + Novobiocin [extracellular space]
   Genes: WP_080805266.1 and WP_080807091.1 and WP_080807093.1

11. Rifampin transport via diffusion (extracellular to periplasm)
   Rifampin [extracellular space] <-> Rifampin [periplasm]
   Genes: none (spontaneous)

12. Rifampin transport via TolC system
   H+ [periplasm] + Rifampin [periplasm] -> H+ [cytosol] + Rifampin [extracellular space]
   Genes: WP_080805266.1 and WP_080807091.1 and WP_080807093.1

Subsystem: Transport, Outer Membrane